Organism: Candidatus Accumulibacter adjunctus. Proteins placed by automatic annotation (unreviewed entries).

Member: long-chain-acyl-CoA dehydrogenase (EC 1.3.8.8); medium-chain acyl-CoA dehydrogenase (EC 1.3.8.7). Genes: fadE (AW08_02362, A0A011PKF4)
  a long-chain 2,3-saturated fatty acyl-CoA + oxidized [electron-transfer flavoprotein] + H(+) = a long-chain (2E)-enoyl-CoA + reduced [electron-transfer flavoprotein] [RHEA:17721]
  a medium-chain 2,3-saturated fatty acyl-CoA + oxidized [electron-transfer flavoprotein] + H(+) = a medium-chain (2E)-enoyl-CoA + reduced [electron-transfer flavoprotein] [RHEA:14477]
Member: 3-hydroxyacyl-CoA dehydrogenase (EC 1.1.1.35). Genes: fadJ (AW08_02360, A0A011NQ72), fadN (AW08_02358, A0A011NQI1)
  a (3S)-3-hydroxyacyl-CoA + NAD(+) = a 3-oxoacyl-CoA + NADH + H(+) [RHEA:22432]
Other members. Genes: echA8_3 (AW08_00989, A0A011NVP6)

Pathway: fatty acid beta-oxidation (lipid metabolism) in Candidatus Accumulibacter adjunctus.
